Clusters of the STRING functional association network
Organism: Oryzias latipes

Mixed, incl. Spot 14 family, and ETFRF1, LYR domain: MID1IP1, mid1ip1, LOC101164055, ginm1, zbtb8a, ENSORLP00000042751
Mixed, incl. Sushi domain-containing protein 6, and Peptidase S54, rhomboid, metazoan: H2LYP1_ORYLA, H2M6L5_ORYLA, ankrd22, rhbdl2, susd6, LOC111948957
Negative regulation of histone ubiquitination, and Adaptor protein ClpS, core: ubr2, hace1, trip12, ubr5, LOC101173398
Mixed, incl. Uncharacterised conserved protein (DUF2371), and Vitelline membrane outer layer protein I (VOMI): TC2N, tmem200a, LOC105355131, LOC101171604, LOC101164001, gramd2a, ENSORLP00000043452, dcst1
Mixed, incl. Possible plasma membrane-binding motif in junctophilins, PIP-5-kinases and protein kinases., and Sterile alpha and TIR motif-containing protein 1: LOC101156553, TMEM184B, wdr44, LOC101170447, morn5, LOC101175570, clec16a, ENSORLP00000027733, LOC101174598, ENSORLP00000032232, LOC101164499, LOC101162856, ENSORLP00000035162, morn2, morn3, LOC101174108, ENSORLP00000040426, LOC111948945, LOC101165203, LOC105356108
Sterile alpha and TIR motif-containing protein 1, and Possible plasma membrane-binding motif in junctophilins, PIP-5-kinases and protein kinases.: LOC101156553, TMEM184B, LOC101170447, morn5, LOC101175570, LOC101164499, LOC101162856, morn2, morn3, LOC111948945, LOC101165203
Germ-line sex determination, and Sterile alpha and TIR motif-containing protein 1: LOC101156553, TMEM184B, LOC101175570, LOC101164499, LOC111948945
Events associated with phagocytolytic activity of PMN cells, and Endolysosome membrane: wdr44, clec16a, LOC101174598, LOC101174108, LOC105356108
Mostly uncharacterized, incl. Olfactomedin-like domain, and Zinc finger CCCH domain-containing protein A/B: LOC101170163, LOC101165222, H2L5N1_ORYLA, LOC101175634, H2LA90_ORYLA, H2LCJ5_ORYLA, nfatc4, LOC105353898, LOC101170847, fbxo41, inava, LOC101158040, LOC101166386, macc1, frrs1l, LOC101169664, LOC101173702, b3gntl1, il17rel, tmem151b, hce, sh2d5, H2MRP8_ORYLA, LOC101155358, LOC101172146, LOC101164715, LOC111947542, spic, LOC101174968, fam168b, LOC101174424, LOC101174739, ENSORLP00000030905, LOC101173033, LOC101161145, zc3h7a, tnfaip8l3, MYOC, LOC101160941, LOC101173395, LOC101167335, ENSORLP00000041437, Kbtbd11, ENSORLP00000043107, LOC101163166, ANO4, ENSORLP00000044527, SMIM10
Mostly uncharacterized, incl. Zinc finger CCCH domain-containing protein A/B, and Cortexin: LOC101170163, LOC101165222, H2L5N1_ORYLA, H2LA90_ORYLA, LOC105353898, LOC101170847, fbxo41, LOC101158040, LOC101166386, macc1, frrs1l, b3gntl1, tmem151b, sh2d5, LOC101155358, LOC101164715, LOC111947542, spic, LOC101174968, fam168b, LOC101174424, LOC101174739, ENSORLP00000030905, zc3h7a, LOC101160941, LOC101173395, LOC101167335, ENSORLP00000043107, ANO4, ENSORLP00000044527
Mixed, incl. Cortexin, and Reeler domain: LOC101165222, H2L5N1_ORYLA, H2LA90_ORYLA, LOC105353898, LOC101170847, fbxo41, frrs1l, tmem151b, sh2d5, LOC101155358, LOC101164715, LOC111947542, fam168b, LOC101174739, ENSORLP00000030905, LOC101167335, ENSORLP00000044527
Mixed, incl. Reeler domain, and F-box-like: LOC101165222, H2LA90_ORYLA, LOC105353898, LOC101170847, fbxo41, frrs1l, tmem151b, sh2d5, LOC101164715, LOC111947542, LOC101174739, LOC101167335
Mixed, incl. BAALC N-terminus, and DOMON domain: LOC105353898, fbxo41, frrs1l, sh2d5, LOC101167335
Mixed, incl. Tongue Cancer Chemotherapy Resistant Protein 1, and Niban-like: H2L5N1_ORYLA, LOC101155358, fam168b, ENSORLP00000030905, ENSORLP00000044527
Mixed, incl. Zinc finger CCCH domain-containing protein A/B, and Cip1-interacting zinc finger protein: LOC101170163, LOC101158040, LOC101166386, macc1, b3gntl1, spic, LOC101174968, LOC101174424, zc3h7a, LOC101160941, LOC101173395, ANO4
Cip1-interacting zinc finger protein, and Enhancer of rudimentary: LOC101158040, LOC101166386, b3gntl1, LOC101174968, LOC101173395
Mixed, incl. Olfactomedin-like domain, and Response to peptidoglycan: LOC101175634, H2LCJ5_ORYLA, nfatc4, inava, LOC101169664, LOC101173702, il17rel, hce, H2MRP8_ORYLA, LOC101172146, LOC101173033, LOC101161145, tnfaip8l3, MYOC, ENSORLP00000041437, Kbtbd11, LOC101163166, SMIM10
Olfactomedin-like domain, and Response to lithium ion: LOC101175634, H2LCJ5_ORYLA, nfatc4, LOC101169664, il17rel, hce, LOC101172146, tnfaip8l3, MYOC, ENSORLP00000041437, LOC101163166
Myosin light chain binding, and Response to lithium ion: LOC101175634, nfatc4, il17rel, hce, MYOC
Protein sumoylation, and Topoisomerase: sumo1, zmiz2, sumo2, top2a, pias4, LOC100820721, H2LZV7_ORYLA, sumo2-2, uba2, tdp2, LOC101169703, LOC101164052, tdp1, H2MSB4_ORYLA, LOC101155036, LOC101171921, LOC101160651, kctd2, znf451, LOC101169428, sae1, sumo4, top2b, zmiz1, LOC101159011, LOC111949311, LOC101175292, ube2i
Response to peptidoglycan, and Kelch motif: inava, LOC101173702, H2MRP8_ORYLA, LOC101161145, Kbtbd11
Mixed, incl. MICRORCHIDIA ATPase family, and Hpc2-related domain: LOC101167341, LOC101175172, LOC101155366, H2MUF4_ORYLA, LOC101158949, thap12, LOC101173526, ENSORLP00000033150, cfap100, LOC101157564, LOC110016384, LOC105356846
Inner dynein arm assembly, and Hpc2-related domain: LOC101167341, LOC101175172, LOC101155366, cfap100, LOC110016384
Protein sumoylation, and Topoisomerase: sumo1, sumo2, top2a, pias4, LOC100820721, H2LZV7_ORYLA, sumo2-2, uba2, LOC101169703, LOC101164052, tdp1, H2MSB4_ORYLA, LOC101155036, LOC101171921, LOC101160651, kctd2, LOC101169428, sae1, sumo4, top2b, LOC101159011, LOC101175292, ube2i
Mixed, incl. Inositol hexakisphosphate 5-kinase activity, and Protein FAM219: thumpd3, PURB, ip6k2, ppip5k2, c8h16orf58, zfand2a, LOC101165789, LOC101170670, zfand1, RCBTB1, ptrh2, LOC101169179, CEBPZOS, ppip5k1, ip6k1, rcbtb2, LOC105355770, LOC101159203, LOC101163245, ENSORLP00000036818, rspry1, ENSORLP00000039576, LOC101175311, tpra1, fam214b, LOC101166139, setd5
Mixed, incl. Inositol hexakisphosphate 5-kinase activity, and Zinc finger protein 608/609: thumpd3, PURB, ip6k2, ppip5k2, LOC101165789, RCBTB1, ptrh2, LOC101169179, ppip5k1, ip6k1, rcbtb2, LOC101159203, LOC101163245, ENSORLP00000036818, rspry1, ENSORLP00000039576, LOC101175311, tpra1, setd5
Mixed, incl. Inositol hexakisphosphate 5-kinase activity, and Coiled-coil domain-containing protein 106: ip6k2, ppip5k2, LOC101165789, ppip5k1, ip6k1, rcbtb2, LOC101159203, LOC101163245, rspry1, ENSORLP00000039576, tpra1
Mixed, incl. Coiled-coil domain-containing protein 106, and E3 ubiquitin-protein ligase RNF123/RSPRY1-like: LOC101165789, LOC101159203, rspry1, ENSORLP00000039576, tpra1
Protein sumoylation, and SUMO-specific endopeptidase activity: sumo1, sumo2, top2a, pias4, LOC100820721, H2LZV7_ORYLA, sumo2-2, uba2, LOC101169703, H2MSB4_ORYLA, LOC101155036, LOC101160651, kctd2, LOC101169428, sae1, sumo4, LOC101175292, ube2i
Inositol hexakisphosphate 5-kinase activity: ip6k2, ppip5k2, ppip5k1, ip6k1, LOC101163245
Protein FAM219, and AN1-like Zinc finger: zfand2a, LOC101170670, zfand1, LOC105355770, fam214b, LOC101166139
SUMOylation of immune response proteins, and SUMO activating enzyme complex: sumo1, sumo2, pias4, LOC100820721, sumo2-2, uba2, LOC101169703, H2MSB4_ORYLA, LOC101160651, kctd2, sae1, sumo4, ube2i
Mixed, incl. FAM69, N-terminal, and Zinc finger domain in CG10631, C. elegans LIN-15B and human P52rIPK.: LOC101161988, LOC101162230, LOC101166334, dipk1b, ARHGAP12, LOC105354952, c12h18orf25, LOC101160587, LOC101169875, jkamp, fyttd1, slc49a4, LOC101166268, ankmy1, taf1a, LOC101158710, LOC101157503, minar2, H2MJK6_ORYLA, LIM2, LOC101162928, thap4, LOC101169403, gask1b, ecrg4, LOC101168858, LOC105357097, ENSORLP00000029729, ENSORLP00000030470, knop1, iqck, cldnd1, LOC101156168, arhgap24, ZBTB5
Mixed, incl. FAM69, N-terminal, and Lens fibre membrane intrinsic protein: dipk1b, ARHGAP12, LOC101160587, LOC101169875, jkamp, slc49a4, LOC101166268, ankmy1, LOC101158710, LOC101157503, LIM2, LOC101162928, thap4, gask1b, ecrg4, LOC101168858, LOC105357097, ENSORLP00000029729, ENSORLP00000030470, knop1, iqck, LOC101156168, arhgap24
Mixed, incl. Lens fibre membrane intrinsic protein, and Zinc finger domain in CG10631, C. elegans LIN-15B and human P52rIPK.: ARHGAP12, LOC101169875, LOC101166268, ankmy1, LOC101158710, LIM2, thap4, ecrg4, LOC105357097, ENSORLP00000029729, ENSORLP00000030470, LOC101156168
Lens fibre membrane intrinsic protein, and Domain of unknown function (DUF4371): LOC101169875, ankmy1, LOC101158710, LIM2, thap4, ENSORLP00000029729
SUMO is conjugated to E1 (UBA2:SAE1), and Embryonic heart tube elongation: sumo1, uba2, LOC101169703, sae1, sumo4, ube2i
Mixed, incl. Zinc finger protein 106, and Small acidic protein family: LOC101160587, jkamp, slc49a4, LOC101157503, knop1, iqck, arhgap24
Mixed, incl. TRAF-like zinc-finger, and Forty-two-three protein: LOC101161988, LOC101162230, LOC101166334, LOC105354952, c12h18orf25, fyttd1, taf1a, minar2, H2MJK6_ORYLA, LOC101169403, cldnd1, ZBTB5
Mixed, incl. TRAF-like zinc-finger, and EIG121-like: LOC101161988, LOC101162230, LOC101166334, taf1a, H2MJK6_ORYLA, LOC101169403, cldnd1
